Alanine and Aspartate Metabolism in Thermovenabulum gondwanense R270
Subsystem of EMBL GEMs Thermovenabulum gondwanense R270, a genome-scale metabolic model of Thermovenabulum gondwanense R270. It holds 5 reactions and 7 genes.
The model file names no subsystems; reactions are grouped by the subsystem or pathway that their identifiers have in BiGG, VMH, KEGG or MetaCyc, so a group may be only a fragment of its pathway.

1. Alanine racemase, EC 5.1.1.1
   L-Alanine <=> D-Alanine  (cytosol)
   Genes: WP_068748040.1

2. L-alanine transaminase, EC 2.6.1.2
   2-Oxoglutarate + L-Alanine <=> L-Glutamate + Pyruvate  (cytosol)
   Genes: WP_068748124.1 or WP_068748371.1

3. Aspartate transaminase, EC 2.6.1.1
   2-Oxoglutarate + L-Aspartate <=> L-Glutamate + Oxaloacetate  (cytosol)
   Genes: WP_068747436.1 or WP_068748124.1 or WP_068749043.1

4. E L-alanine-alpha-keto acid aminotransferase, EC 2.6.1.12
   L-Alanine + Oxaloacetate <=> L-Aspartate + Pyruvate  (cytosol)
   Genes: WP_068748621.1

5. L-asparaginase, EC 3.5.1.38
   L-Asparagine + H2O => L-Aspartate + Ammonium  (cytosol)
   Genes: WP_068747228.1